Phenylalanine, tyrosine and tryptophan biosynthesis - Idiomarina abyssalis
KEGG pathway iab00400
Organism: Idiomarina abyssalis (Prokaryotes > Bacteria > other Gammaproteobacteria > Idiomarina)
Derived from the reference map by orthology, which does not show that the pathway is active here.
Only part of this genome's gene assignments is listed here.
Class: Metabolism > Amino acid metabolism

## Shikimate pathway, phosphoenolpyruvate + erythrose-4P => chorismate (module M00022, complete in this genome)
1) Phosphoenolpyruvate + D-Erythrose 4-phosphate => 2-Dehydro-3-deoxy-D-arabino-heptonate 7-phosphate. Phosphoenolpyruvate + D-Erythrose 4-phosphate + H2O <=> 2-Dehydro-3-deoxy-D-arabino-heptonate 7-phosphate + Orthophosphate (R01826, EC 2.5.1.54). Catalysed by 3-deoxy-7-phosphoheptulonate synthase: K5X84_06115.
2) 2-Dehydro-3-deoxy-D-arabino-heptonate 7-phosphate => 3-Dehydroquinate. 2-Dehydro-3-deoxy-D-arabino-heptonate 7-phosphate <=> 3-Dehydroquinate + Orthophosphate (R03083, EC 4.2.3.4). Catalysed by 3-dehydroquinate synthase: aroB (K5X84_11770).
3) 3-Dehydroquinate <=> 3-Dehydroshikimate. 3-Dehydroquinate <=> 3-Dehydroshikimate + H2O (R03084, EC 4.2.1.10). Catalysed by 3-dehydroquinate dehydratase II: aroQ (K5X84_10830).
4) 3-Dehydroshikimate <=> Shikimate. Shikimate + NADP+ <=> 3-Dehydroshikimate + NADPH + H+ (R02413, EC 1.1.1.25). Catalysed by shikimate dehydrogenase: aroE (K5X84_00120).
5) Shikimate => Shikimate 3-phosphate. ATP + Shikimate <=> ADP + Shikimate 3-phosphate (R02412, EC 2.7.1.71). Catalysed by shikimate kinase: aroK (K5X84_11765).
6) Shikimate 3-phosphate <=> 5-O-(1-Carboxyvinyl)-3-phosphoshikimate. Phosphoenolpyruvate + Shikimate 3-phosphate <=> Orthophosphate + 5-O-(1-Carboxyvinyl)-3-phosphoshikimate (R03460, EC 2.5.1.19). Catalysed by 3-phosphoshikimate 1-carboxyvinyltransferase: aroA (K5X84_05925).
7) 5-O-(1-Carboxyvinyl)-3-phosphoshikimate => Chorismate. 5-O-(1-Carboxyvinyl)-3-phosphoshikimate <=> Chorismate + Orthophosphate (R01714, EC 4.2.3.5). Catalysed by chorismate synthase: aroC (K5X84_07655).

## Tryptophan biosynthesis, chorismate => tryptophan (module M00023, complete in this genome)
1) Chorismate => Anthranilate. Chorismate + Ammonia <=> Anthranilate + Pyruvate + H2O (R00985, EC 4.1.3.27). Catalysed by anthranilate synthase component I: K5X84_08190; anthranilate synthase component II: K5X84_08195. Alternatively: Chorismate + L-Glutamine <=> Anthranilate + Pyruvate + L-Glutamate (R00986, EC 4.1.3.27). Catalysed by anthranilate synthase component I: K5X84_08190; anthranilate synthase component II: K5X84_08195.
2) Anthranilate <=> N-(5-Phospho-D-ribosyl)anthranilate. N-(5-Phospho-D-ribosyl)anthranilate + Diphosphate <=> Anthranilate + 5-Phospho-alpha-D-ribose 1-diphosphate (R01073, EC 2.4.2.18). Catalysed by anthranilate phosphoribosyltransferase: trpD (K5X84_08200).
3) N-(5-Phospho-D-ribosyl)anthranilate <=> 1-(2-Carboxyphenylamino)-1-deoxy-D-ribulose 5-phosphate (R03509, EC 5.3.1.24). Catalysed by indole-3-glycerol phosphate synthase / phosphoribosylanthranilate isomerase: trpCF (K5X84_08205).
4) 1-(2-Carboxyphenylamino)-1-deoxy-D-ribulose 5-phosphate <=> Indoleglycerol phosphate. 1-(2-Carboxyphenylamino)-1-deoxy-D-ribulose 5-phosphate <=> Indoleglycerol phosphate + CO2 + H2O (R03508, EC 4.1.1.48). Catalysed by indole-3-glycerol phosphate synthase / phosphoribosylanthranilate isomerase: trpCF.
5) Indoleglycerol phosphate <=> L-Tryptophan. L-Serine + Indoleglycerol phosphate <=> L-Tryptophan + D-Glyceraldehyde 3-phosphate + H2O (R02722, EC 4.2.1.20). Catalysed by tryptophan synthase alpha chain: trpA (K5X84_08215); tryptophan synthase beta chain: trpB (K5X84_08210).

## Phenylalanine biosynthesis, chorismate => phenylpyruvate => phenylalanine (module M00024, partly present)
1) Chorismate <=> Prephenate (R01715, EC 5.4.99.5). Catalysed by chorismate mutase / prephenate dehydrogenase: tyrA (K5X84_08025).
2) Prephenate => Phenylpyruvate. Prephenate <=> Phenylpyruvate + H2O + CO2 (R01373, EC 4.2.1.51). Catalysed by prephenate dehydratase: K5X84_00190.
3) Phenylpyruvate <=> L-Phenylalanine. L-Phenylalanine + 2-Oxoglutarate <=> Phenylpyruvate + L-Glutamate (R00694, EC 2.6.1.1, 2.6.1.9). Catalysed by aspartate aminotransferase: K5X84_08465; histidinol-phosphate aminotransferase: hisC (K5X84_05920), hisC (K5X84_08655).

## Tyrosine biosynthesis, chorismate => HPP => tyrosine (module M00025, partly present)
1) Chorismate <=> Prephenate. Reaction R01715 (tyrA), as in step 1 of module M00024.
2) Prephenate <=> 3-(4-Hydroxyphenyl)pyruvate. Prephenate + NAD+ <=> 3-(4-Hydroxyphenyl)pyruvate + CO2 + NADH + H+ (R01728, EC 1.3.1.12). Catalysed by chorismate mutase / prephenate dehydrogenase: tyrA.
3) 3-(4-Hydroxyphenyl)pyruvate <=> L-Tyrosine. L-Tyrosine + 2-Oxoglutarate <=> 3-(4-Hydroxyphenyl)pyruvate + L-Glutamate (R00734, EC 2.6.1.1, 2.6.1.9). Catalysed by aspartate aminotransferase: K5X84_08465; histidinol-phosphate aminotransferase: hisC.

## Further reactions
- L-Arogenate => L-Phenylalanine. L-Arogenate <=> L-Phenylalanine + H2O + CO2 (R00691, EC 4.2.1.51). Catalysed by prephenate dehydratase: K5X84_00190.
- Indoleglycerol phosphate <=> Indole. Indoleglycerol phosphate <=> Indole + D-Glyceraldehyde 3-phosphate (R02340, EC 4.2.1.20). Catalysed by tryptophan synthase alpha chain: trpA; tryptophan synthase beta chain: trpB.
- Indole => L-Tryptophan. L-Serine + Indole <=> L-Tryptophan + H2O (R00674, EC 4.2.1.20). Catalysed by tryptophan synthase alpha chain: trpA; tryptophan synthase beta chain: trpB.
- L-Phenylalanine => L-Tyrosine. Tetrahydrobiopterin + L-Phenylalanine + Oxygen <=> Dihydrobiopterin + L-Tyrosine + H2O (R01795, EC 1.14.16.1). Catalysed by phenylalanine-4-hydroxylase: phhA (K5X84_06865).

## Modules complete in this genome
- Shikimate pathway, phosphoenolpyruvate + erythrose-4P => chorismate (M00022)
- Tryptophan biosynthesis, chorismate => tryptophan (M00023)
